# Non-homologous end-joining - Bacteriovorax stolpii
KEGG pathway bsto03450
Organism: Bacteriovorax stolpii (Prokaryotes > Bacteria > Bdellovibrionota > Bacteriovorax)
The steps and any description are KEGG's general ones. This genome's genes are matched to them by orthology.
Class: Genetic Information Processing > Replication and repair

Genes
  C0V70_01985: Ku protein [K10979]
  C0V70_01990: hypothetical protein [K01971; EC 6.5.1.1]
  ligD (C0V70_01995): DNA ligase D [K01971; EC 6.5.1.1]
